Cysteine biosynthesis in Cutibacterium acnes KPA171202

Genome GCF_000008345.1 (Actinomycetota); 2 of 8 orthologous groups present.

- CysE, Serine acetyltransferase (COG1045; EC 2.3.1.30): PPA_RS08915 (WP_002514770.1, 190 aa)
  L-serine + acetyl-CoA = O-acetyl-L-serine + CoA
- CysK, Cysteine synthase (COG0031; EC 2.5.1.47): PPA_RS04865 (WP_002515499.1, 311 aa), PPA_RS11520 (WP_002530890.1, 473 aa), PPA_RS12640 (WP_002531340.1, 333 aa)
  O-acetyl-L-serine + hydrogen sulfide = L-cysteine + acetate
Not found in this genome: CysN (COG2895), MET3 (COG2046), CysC (COG0529), CysH (COG0175), CysJ (COG0369), CysI (COG0155)
